Lipopolysaccharide biosynthesis - Solanum verrucosum
KEGG pathway sver00540
Organism: Solanum verrucosum (Eukaryotes > Plants > Eudicots > Nightshade family)
Derived from the reference map by orthology, which does not show that the pathway is active here.
Only part of this genome's gene assignments is listed here.
Class: Metabolism > Glycan biosynthesis and metabolism

Lipopolysaccharide (LPS) is the major component of the outer membrane of Gram-negative bacteria consisting of three domains: a hydrophobic anchor called lipid A, a non-repeating core oligosaccharide (OS) and a repetitive glycan polymer called O-antigen or O-polysaccharide (O-PS). The enzymes for the biosynthesis of lipid A are well conserved among Gram-negative bacterial species. The core OS connecting lipid A with O-antigen is divided into inner and outer parts. Five core types, K-12 and R1-R4, are identified in Escherichia coli, with the common inner part composed of Kdo (ketodeoxyoctulosonic acid) and Hep (heptose) residues and the outer part made of various sugar residues. O-antigen is the most variable part used for serotyping of pathogenic Escherichia coli, where about 170 types are known. All three domains are involved in toxicity, pathogenicity, antimicrobial resistance and other activities.

KDO2-lipid A biosynthesis, Raetz pathway, LpxL-LpxM type (module M00060, partly present):
1) UDP-N-acetyl-alpha-D-glucosamine => UDP-3-O-(3-hydroxytetradecanoyl)-N-acetylglucosamine. (3R)-3-Hydroxytetradecanoyl-[acyl-carrier protein] + UDP-N-acetyl-alpha-D-glucosamine <=> Acyl-carrier protein + UDP-3-O-(3-hydroxytetradecanoyl)-N-acetylglucosamine (R04567, EC 2.3.1.129). Catalysed by UDP-N-acetylglucosamine acyltransferase: 125811540.
2) UDP-3-O-(3-hydroxytetradecanoyl)-N-acetylglucosamine => UDP-3-O-(3-hydroxytetradecanoyl)-D-glucosamine. UDP-3-O-(3-hydroxytetradecanoyl)-N-acetylglucosamine + H2O <=> UDP-3-O-(3-hydroxytetradecanoyl)-D-glucosamine + Acetate (R04587, EC 3.5.1.108). Catalysed by UDP-3-O-[3-hydroxymyristoyl] N-acetylglucosamine deacetylase: 125817279.
3) UDP-3-O-(3-hydroxytetradecanoyl)-D-glucosamine => UDP-2,3-bis(3-hydroxytetradecanoyl)glucosamine. Reaction R04550.
4) UDP-2,3-bis(3-hydroxytetradecanoyl)glucosamine => Lipid X. Reaction R04549.
5) UDP-2,3-bis(3-hydroxytetradecanoyl)glucosamine + Lipid X => Lipid A disaccharide. UDP-2,3-bis(3-hydroxytetradecanoyl)glucosamine + Lipid X <=> UDP + Lipid A disaccharide (R04606, EC 2.4.1.182). Catalysed by lipid-A-disaccharide synthase: 125839727.
6) Lipid A disaccharide => 2,3,2'3'-Tetrakis(3-hydroxytetradecanoyl)-D-glucosaminyl-1,6-beta-D-glucosamine 1,4'-bisphosphate. ATP + Lipid A disaccharide <=> ADP + 2,3,2'3'-Tetrakis(3-hydroxytetradecanoyl)-D-glucosaminyl-1,6-beta-D-glucosamine 1,4'-bisphosphate (R04657, EC 2.7.1.130). Catalysed by tetraacyldisaccharide 4'-kinase: 125839766.
7) 2,3,2'3'-Tetrakis(3-hydroxytetradecanoyl)-D-glucosaminyl-1,6-beta-D-glucosamine 1,4'-bisphosphate => 3-Deoxy-D-manno-octulosonyl-lipid IV(A). 2,3,2'3'-Tetrakis(3-hydroxytetradecanoyl)-D-glucosaminyl-1,6-beta-D-glucosamine 1,4'-bisphosphate + CMP-3-deoxy-D-manno-octulosonate <=> 3-Deoxy-D-manno-octulosonyl-lipid IV(A) + CMP (R04658, EC 2.4.99.12). Catalysed by 3-deoxy-D-manno-octulosonic-acid transferase: 125840969.
8) 3-Deoxy-D-manno-octulosonyl-lipid IV(A) => KDO2-lipid IVA. 3-Deoxy-D-manno-octulosonyl-lipid IV(A) + CMP-3-deoxy-D-manno-octulosonate <=> KDO2-lipid IVA + CMP (R05074, EC 2.4.99.13). Catalysed by 3-deoxy-D-manno-octulosonic-acid transferase: 125840969.
9) KDO2-lipid IVA => Lauroyl-KDO2-lipid IV(A). Reaction R05146.
10) Lauroyl-KDO2-lipid IV(A) => KDO2-lipid A. Reaction R05075.

Further reactions:
3-Deoxy-D-manno-octulosonyl-lipid IV(A) + CMP-3-deoxy-D-manno-octulosonate <=> Di[3-deoxy-D-manno-octulosonyl]-lipid IV(A) + CMP (R06285, EC 2.4.99.13). Catalysed by 3-deoxy-D-manno-octulosonic-acid transferase: 125840969.
